A KEGG organism pathway
Organism: Desulforamulus reducens (Prokaryotes > Bacteria > Clostridia > Desulforamulus)
The steps and any description are KEGG's general ones. This genome's genes are matched to them by orthology.

Reactions
- L-Glutamate => L-Glutamyl 5-phosphate. ATP + L-Glutamate <=> ADP + L-Glutamyl 5-phosphate (R00239, EC 2.7.2.11). Catalysed by glutamate 5-kinase: Dred_1170.
- L-Glutamyl 5-phosphate => L-Glutamate 5-semialdehyde. L-Glutamate 5-semialdehyde + Orthophosphate + NADP+ <=> L-Glutamyl 5-phosphate + NADPH + H+ (R03313, EC 1.2.1.41). Catalysed by glutamate-5-semialdehyde dehydrogenase: Dred_1169.

This pathway is Carbapenem biosynthesis - Desulforamulus reducens.
KEGG pathway drm00332
Class: Metabolism > Biosynthesis of other secondary metabolites

Carbapenems are broad-spectrum beta-lactam antibiotics, which are often considered as the antibiotics of last resort. A naturally occurring carbapenem, thienamycin, was first discovered in Streptomyces cattleya. This diagram shows how a simple carbapenem, carbapenem-3-carboxylate, is synthesized from malonyl-CoA and pyrroline-5-carboxylate. For structurally complex carbapenems, such as thienamycin, olivanic acid, epi-thienamycin and carbapenems of the OA-6129 group, uncertainty remains about the mechanism and timing for the inversion of the C-5 carbapenam bridgehead, the desaturation of the C-2/C-3 bond and the attachment of the C-2 and C-6 side chains.
